Protein lipoylation via endogenous pathway in Nocardioides mesophilus

Class: Protein modification. Proteins placed by automatic annotation (unreviewed entries).

Sub-pathway: protein N(6)-(lipoyl)lysine from octanoyl-[acyl-carrier-protein]
Step 1 of 2: lipoyl(octanoyl) transferase (EC 2.3.1.181). Genes: lipB (H9L09_01595, A0A7G9RC86)
  octanoyl-[ACP] + L-lysyl-[protein] = N(6)-octanoyl-L-lysyl-[protein] + holo-[ACP] + H(+) [RHEA:17665]
Step 2 of 2: lipoyl synthase (EC 2.8.1.8). Genes: lipA (H9L09_01610, A0A7G9RGN5)
  [[Fe-S] cluster scaffold protein carrying a second [4Fe-4S](2+) cluster] + N(6)-octanoyl-L-lysyl-[protein] + 2 oxidized [2Fe-2S]-[ferredoxin] + 2 S-adenosyl-L-methionine + 4 H(+) = [[Fe-S] cluster scaffold protein] + N(6)-[(R)-dihydrolipoyl]-L-lysyl-[protein] + 4 Fe(3+) + 2 hydrogen sulfide + 2 5'-deoxyadenosine + 2 L-methionine + 2 reduced [2Fe-2S]-[ferredoxin] [RHEA:16585]
